A KEGG organism pathway
Organism: Ornithinimicrobium pratense (Prokaryotes > Bacteria > Actinomycetota > Ornithinimicrobium)
Genes are placed on KEGG's reference pathway by orthology. The organism may not use every step.

## Reaction sequence 1
1. Acetyl-CoA <=> Acetyl phosphate. Acetyl-CoA + Orthophosphate <=> CoA + Acetyl phosphate (R00230, EC 2.3.1.8). Catalysed by phosphate acetyltransferase: FY030_07240.
2. Acetyl phosphate <=> Acetate. ATP + Acetate <=> ADP + Acetyl phosphate (R00315, EC 2.7.2.1). Catalysed by acetate kinase: FY030_07235.

## Reaction sequence 2 (genes listed for only part of it)
1. Acetyl-CoA => Pyruvate. 2 Reduced ferredoxin + Acetyl-CoA + CO2 + 2 H+ <=> 2 Oxidized ferredoxin + Pyruvate + CoA (R01196, EC 1.2.7.11). Catalysed by 2-oxoglutarate/2-oxoacid ferredoxin oxidoreductase subunit beta: FY030_12335.
2. Pyruvate => Phosphoenolpyruvate. Reaction R00199 or R00206. No gene is listed for this step.
3. Phosphoenolpyruvate => Oxaloacetate. Orthophosphate + Oxaloacetate <=> H2O + Phosphoenolpyruvate + CO2 (R00345, EC 4.1.1.31). Catalysed by phosphoenolpyruvate carboxylase: FY030_03870, FY030_10205.
4. Oxaloacetate => (S)-Malate. (S)-Malate + NAD+ <=> Oxaloacetate + NADH + H+ (R00342, EC 1.1.1.37). Catalysed by malate dehydrogenase: FY030_10785.
5. (S)-Malate <=> Fumarate. (S)-Malate <=> Fumarate + H2O (R01082, EC 4.2.1.2). Catalysed by fumarate hydratase, class II: fumC (FY030_09425).
6. Fumarate <=> Succinate. Quinone + Succinate <=> Hydroquinone + Fumarate (R02164, EC 1.3.5.1). Catalysed by succinate dehydrogenase flavoprotein subunit: FY030_02340; succinate dehydrogenase iron-sulfur subunit: FY030_02345; succinate dehydrogenase cytochrome b subunit: FY030_02335.
7. Succinate => Succinyl-CoA. ATP + Succinate + CoA <=> ADP + Orthophosphate + Succinyl-CoA (R00405, EC 6.2.1.5). Catalysed by succinyl-CoA synthetase alpha subunit: sucD (FY030_10825); succinyl-CoA synthetase beta subunit: sucC (FY030_10830).
8. Succinyl-CoA => 2-Oxoglutarate. 2 Reduced ferredoxin + Succinyl-CoA + CO2 + 2 H+ <=> 2 Oxidized ferredoxin + 2-Oxoglutarate + CoA (R01197, EC 1.2.7.11, 1.2.7.3). Catalysed by 2-oxoglutarate/2-oxoacid ferredoxin oxidoreductase subunit beta: FY030_12335.
9. 2-Oxoglutarate => Isocitrate. Isocitrate + NADP+ <=> 2-Oxoglutarate + CO2 + NADPH + H+ (R00267, EC 1.1.1.42). Catalysed by isocitrate dehydrogenase: FY030_11615.
10. Isocitrate => cis-Aconitate. Isocitrate <=> cis-Aconitate + H2O (R01900, EC 4.2.1.3). Catalysed by aconitate hydratase A / 2-methylisocitrate dehydratase: FY030_06055.
11. cis-Aconitate => Citrate. Citrate <=> cis-Aconitate + H2O (R01325, EC 4.2.1.3). Catalysed by aconitate hydratase A / 2-methylisocitrate dehydratase: FY030_06055.
12. Citrate => (3S)-Citryl-CoA. Reaction R01322. No gene is listed for this step.
13. (3S)-Citryl-CoA => Oxaloacetate + Acetyl-CoA. Reaction R00354. No gene is listed for this step.

## Further reactions
(S)-Methylmalonyl-CoA => (R)-Methylmalonyl-CoA. (R)-Methylmalonyl-CoA <=> (S)-Methylmalonyl-CoA (R02765, EC 5.1.99.1). Catalysed by methylmalonyl-CoA/ethylmalonyl-CoA epimerase: mce (FY030_03090).
(R)-Methylmalonyl-CoA <=> Succinyl-CoA (R00833, EC 5.4.99.2). Catalysed by methylmalonyl-CoA mutase, N-terminal domain: FY030_10755, FY030_15395.
Acetoacetyl-CoA => Acetyl-CoA. 2 Acetyl-CoA <=> CoA + Acetoacetyl-CoA (R00238, EC 2.3.1.9). Catalysed by acetyl-CoA C-acetyltransferase: FY030_02615, FY030_03100, FY030_12130.
Formate + Tetrahydrofolate => 10-Formyltetrahydrofolate. Tetrahydrofolate + Formate + ATP <=> ADP + Orthophosphate + 10-Formyltetrahydrofolate (R00943, EC 6.3.4.3). Catalysed by formate--tetrahydrofolate ligase: FY030_12645.
10-Formyltetrahydrofolate => 5,10-Methenyltetrahydrofolate. 5,10-Methenyltetrahydrofolate + H2O <=> 10-Formyltetrahydrofolate + H+ (R01655, EC 3.5.4.9). Catalysed by methylenetetrahydrofolate dehydrogenase (NADP+) / methenyltetrahydrofolate cyclohydrolase: FY030_10795.
5,10-Methenyltetrahydrofolate => 5,10-Methylenetetrahydrofolate. 5,10-Methylenetetrahydrofolate + NADP+ <=> 5,10-Methenyltetrahydrofolate + NADPH (R01220, EC 1.5.1.5). Catalysed by methylenetetrahydrofolate dehydrogenase (NADP+) / methenyltetrahydrofolate cyclohydrolase: FY030_10795.
5,10-Methylenetetrahydrofolate => 5-Methyltetrahydrofolate. 5-Methyltetrahydrofolate + NAD+ <=> 5,10-Methylenetetrahydrofolate + NADH + H+ (R07168, EC 1.5.1.54). Catalysed by methylenetetrahydrofolate reductase (NADH): FY030_03455.
Acetate => Acetyl-CoA. ATP + Acetate + CoA <=> AMP + Diphosphate + Acetyl-CoA (R00235, EC 6.2.1.1). Catalysed by acetyl-CoA synthetase: FY030_06925, acs (FY030_15280).

Name of this pathway: Carbon fixation pathways in prokaryotes - Ornithinimicrobium pratense
KEGG pathway serw00720
Class: Metabolism > Energy metabolism

Carbon fixation is an important pathway for autotrophs living in various environments. Plants and cyanobacteria fix CO2 as organic compounds using solar energy mainly by the reductive pentose phosphate cycle (also called Calvin cycle, Calvin-Benson cycle, or Calvin-Benson-Bassham cycle). There are, at least, five additional carbon fixation pathways known to exist in autotrophic bacteria and archaea, which differ in reducing compounds, energy source, and oxygen sensitivity of enzymes. (i) The reductive citric acid cycle (Arnon-Buchanan cycle) is found in microaerophiles and anaerobes, such as green sulfur bacteria. In one complete turn of this cycle, four molecules of CO2 are fixed by the enzymes that are sensitive to oxygen, resulting in the production of one molecule of oxaloacetate, which is itself an intermediate of the cycle. (ii) The reductive acetyl-CoA pathway (Wood-Ljungdahl pathway) is found in strictly anaerobic bacteria and archaea (Proteobacteria, Planctomycetes, Spirochaetes, and Euryarchaeota), some of which are methane-forming. A bifunctional enzyme, carbon monoxide dehydrogenase/acetyl-CoA synthase, catalyzes the reactions from CO2 to CO and from CO2 to a methyl group, and then to generate acetyl-CoA. (iii) The 3-hydroxypropionate bicycle is found in some green non-sulphur bacteria of the family Chloroflexaceae. In one complete turn of this bicycle, three molecules of bicarbonate are converted into one molecule of pyruvate. In addition, this bicycle provides the secondary benefit of useful intermediates for biosynthesis: acetyl-CoA, glyoxylate, and succinyl-CoA. (iv) The hydroxypropionate-hydroxybutyrate cycle is found in aerobic Crenarchaeota, Acidianus, Metallosphaera, and Sulfolobales. Some of the intermediates and the carboxylation reactions are the same as in the 3-hydroxypropionate bicycle. One complete turn of this cycle generates two molecules of acetyl-CoA, one of which is reutilized in the the cycle and the other is removed for cell material biosynthesis. (v) The dicarboxylate-hydroxybutyrate cycle was named after its intermediates: succinate (a kind of dicarboxylate) and hydroxybutyrate. This cycle has been found only in Ignicoccus hospitals, a strictly anaerobic hyperthermophilic archaea. Recent genome study suggests that this cycle may exist in Desulfurococcales (to which Ignicoccus belongs) and Thermoproteales (a taxon close to the origin of archaea). The first half of the cycle, from acetyl-CoA to succinate-CoA, corresponds to the reductive citric acid cycle and the latter half of the cycle, from succinate-CoA to two molecules of acetyl-CoA, corresponds to the hydroxypropionate-hydroxybutyrate cycle.

## Modules complete in this genome
Phosphate acetyltransferase-acetate kinase pathway, acetyl-CoA => acetate (M00579)
